PlantSEED subsystem: Methionine and cysteine metabolism

Organism: Carica papaya. PlantSEED functional roles with their genes and reactions; genes were assigned by protein similarity to curated Arabidopsis enzymes.

1-aminocyclopropane-1-carboxylate synthase (EC 4.4.1.14)
  genes: evm.model.supercontig_631.2, evm.model.supercontig_1466.1, evm.model.supercontig_922.3, evm.model.supercontig_1322.1, evm.model.supercontig_129.60
  S-Adenosyl-L-methionine <=> H+ + 5-Methylthioadenosine + 1-Aminocyclopropane-1-carboxylate
5'-methylthioadenosine nucleosidase (EC 3.2.2.16)
  genes: evm.model.supercontig_37.201
  H2O + 5-Methylthioadenosine <=> Adenine + 5-Methylthio-D-ribose
5-methylthioribose kinase (EC 2.7.1.100)
  genes: evm.model.supercontig_106.101
  ATP + 5-Methylthio-D-ribose <=> ADP + H+ + methylthioribose-1-phosphate
Methylthioribose-1-phosphate isomerase (EC 5.3.1.23)
  genes: evm.model.supercontig_28.23
  methylthioribose-1-phosphate <=> methylthioribulose-1-phosphate
Methylthioribulose-1-phosphate dehydratase (EC 4.2.1.109)
  genes: evm.model.supercontig_80.76, evm.model.supercontig_83.52
  methylthioribulose-1-phosphate => H2O + 2,3-diketo5-methylthio-1-phosphopentane
2,3-diketo-5-methylthiopentyl-1-phosphate enolase-phosphatase (EC 3.1.3.77)
  genes: evm.model.supercontig_80.76, evm.model.supercontig_83.52
  2,3-diketo5-methylthio-1-phosphopentane <=> 2-Hydroxy-3-keto-5-methylthiopentenyl-1-phosphate
  H2O + 2-Hydroxy-3-keto-5-methylthiopentenyl-1-phosphate => Phosphate + 1,2-dihydroxy-3-keto-5-methylthiopentene
1,2-dihydroxy-3-keto-5-methylthiopentene dioxygenase (EC 1.13.11.54)
  genes: evm.model.supercontig_44.121, evm.model.supercontig_44.120
  O2 + 1,2-dihydroxy-3-keto-5-methylthiopentene => Formate + 2 H+ + 4-methylthio 2-oxobutyrate
Adenosylhomocysteinase (EC 3.3.1.1)
  genes: evm.model.supercontig_157.46
  H2O + S-Adenosyl-homocysteine <=> Homocysteine + Adenosine
Homocysteine S-methyltransferase (EC 2.1.1.10)
  genes: evm.model.supercontig_58.63, evm.model.supercontig_34.94, evm.model.supercontig_19.28
  S-Adenosyl-L-methionine + Homocysteine <=> S-Adenosyl-homocysteine + L-Methionine + H+
  Homocysteine + S-Methyl-L-methionine <=> 2 L-Methionine + H+
S-adenosylmethionine synthetase (EC 2.5.1.6)
  genes: evm.model.supercontig_67.71, evm.model.supercontig_48.212, evm.model.supercontig_146.36, evm.model.supercontig_102.23
  H2O + ATP + L-Methionine => Phosphate + PPi + S-Adenosyl-L-methionine
Homoserine kinase (EC 2.7.1.39)
  genes: evm.model.supercontig_60.14
  ATP + L-Homoserine <=> ADP + H+ + O-Phospho-L-homoserine
Cystathionine beta-lyase (EC 4.4.1.8)
  genes: evm.model.supercontig_5.210
  H2O + L-Cystathionine <=> NH3 + Pyruvate + Homocysteine
5-methyltetrahydropteroyltriglutamate--homocysteine methyltransferase (EC 2.1.1.14)
  genes: evm.model.supercontig_103.99, evm.model.supercontig_161.10
  Homocysteine + 5-Methyltetrahydropteroyltri-L-glutamate => L-Methionine + tetrahydropteroyl tri-L-glutamate
  Homocysteine + 5-Methyltetrahydrofolate => L-Methionine + Tetrahydrofolate
Methionine S-methyltransferase (EC 2.1.1.12)
  genes: evm.model.supercontig_173.3
  S-Adenosyl-L-methionine + L-Methionine <=> S-Adenosyl-homocysteine + S-Methyl-L-methionine
Cysteine synthase (EC 2.5.1.47)
  genes: evm.model.supercontig_9.380, evm.model.supercontig_58.104, evm.model.supercontig_117.58, evm.model.supercontig_117.57, evm.model.supercontig_11.22
  Acetyl-CoA + L-Serine + H2S <=> CoA + Acetate + L-Cysteine
Serine acetyltransferase (EC 2.3.1.30)
  genes: evm.model.supercontig_27.251, evm.model.supercontig_55.185
  Acetyl-CoA + L-Serine + H2S <=> CoA + Acetate + L-Cysteine

Class: Amino acids

MetaCyc pathways covered: S-adenosyl-L-methionine cycle II; S-methyl-L-methionine cycle; L-methionine biosynthesis II (plants); homocysteine and cysteine interconversion